Riboflavin/FAD biosynthesis in Sphingobium indicum UT26S

Genome GCF_000091125.1 (Alphaproteobacteria); 7 of 12 orthologous groups present.

- ribA, GTP cyclohydrolase II (COG0807; EC 3.5.4.25): SJA_RS01430 (WP_007686996.1, 427 aa), SJA_RS16560 (WP_013041536.1, 352 aa), SJA_RS18570 (WP_081440718.1, 363 aa)
  GTP + 4 H2O = 2,5-diamino-6-hydroxy-4-(5-phosphoribosylamino)-pyrimidine + formate + 2 phosphate + 3 H(+)
- RibD1, Diaminohydroxyphosphoribosylaminopyrimidine deaminase (COG0117; EC 3.5.4.26): SJA_RS01420 (WP_269076462.1, 330 aa)
  2,5-diamino-6-hydroxy-4-(5-phosphoribosylamino)-pyrimidine + H2O + H(+) = 5-amino-6-(5-phospho-D-ribosylamino)uracil + NH4(+)
- RibD2, 5-amino-6-(5-phosphoribosylamino)uracil reductase (COG1985; EC 1.1.1.193): SJA_RS01420 (WP_269076462.1, 330 aa)
  5-amino-6-(5-phospho-D-ribitylamino)uracil + NADP(+) = 5-amino-6-(5-phospho-D-ribosylamino)uracil + NADPH + H(+)
- RibB, 3,4-dihydroxy-2-butanone 4-phosphate synthase (COG0108; EC 4.1.99.12): SJA_RS01430 (WP_007686996.1, 427 aa), SJA_RS18570 (WP_081440718.1, 363 aa)
  D-ribulose 5-phosphate = (2S)-2-hydroxy-3-oxobutyl phosphate + formate + H(+)
- RibE, 6,7-dimethyl-8-ribityllumazine synthase (COG0054; EC 2.5.1.78): SJA_RS01435 (WP_007686994.1, 140 aa)
  (2S)-2-hydroxy-3-oxobutyl phosphate + 5-amino-6-(D-ribitylamino)uracil = 6,7-dimethyl-8-(1-D-ribityl)lumazine + phosphate + 2 H2O + H(+)
- RibC, Riboflavin synthase (COG0307; EC 2.5.1.9): SJA_RS01425 (WP_013038922.1, 204 aa)
  2 6,7-dimethyl-8-(1-D-ribityl)lumazine + H(+) = 5-amino-6-(D-ribitylamino)uracil + riboflavin
- RibF1, FAD synthase (COG0196; EC 2.7.7.2): SJA_RS10855 (WP_013040540.1, 312 aa)
  FMN + ATP + H(+) = FAD + diphosphate
Not found in this genome: gch3 (COG2429), ArfB (COG1402), RibCA (COG1731), RifK (COG1339), RibL (COG0615)
